Organism: Ureibacillus yapensis. Proteins placed by automatic annotation (unreviewed entries).

Member: glycine hydroxymethyltransferase (EC 2.1.2.1). Genes: glyA (D1B33_03940, A0A396SI80), glyA (D1B33_09140, A0A396SLU9)
  (6R)-5,10-methylene-5,6,7,8-tetrahydrofolate + glycine + H2O = (6S)-5,6,7,8-tetrahydrofolate + L-serine [RHEA:15481]
Member: formate--tetrahydrofolate ligase (EC 6.3.4.3). Genes: fhs (D1B33_08960, A0A396S9S2)
  (6S)-5,6,7,8-tetrahydrofolate + formate + ATP = (6R)-10-formyltetrahydrofolate + ADP + phosphate [RHEA:20221]
Member: methenyltetrahydrofolate cyclohydrolase (EC 3.5.4.9); methylenetetrahydrofolate dehydrogenase (NADP(+)) (EC 1.5.1.5). Genes: folD (D1B33_06200, A0A396SHB9)
  (6R)-5,10-methenyltetrahydrofolate + H2O = (6R)-10-formyltetrahydrofolate + H(+) [RHEA:23700]
  (6R)-5,10-methylene-5,6,7,8-tetrahydrofolate + NADP(+) = (6R)-5,10-methenyltetrahydrofolate + NADPH [RHEA:22812]
Other members. Genes: D1B33_16895 (A0A396S3R6)

Pathway: tetrahydrofolate interconversion (one-carbon metabolism) in Ureibacillus yapensis.
